# Pantothenate and CoA biosynthesis - Pseudomonas sp. StFLB209
KEGG pathway pses00770
Organism: Pseudomonas sp. StFLB209 (Prokaryotes > Bacteria > other Gammaproteobacteria > Pseudomonas)
The steps and any description are KEGG's general ones. This genome's genes are matched to them by orthology.
Class: Metabolism > Metabolism of cofactors and vitamins

[Coenzyme A biosynthesis, pantothenate => CoA (module M00120, complete in this genome)]
Step 1: Pantothenate => D-4'-Phosphopantothenate. ATP + Pantothenate <=> ADP + D-4'-Phosphopantothenate (R03018, EC 2.7.1.33). Catalysed by type III pantothenate kinase: PSCI_1205.
Step 2: D-4'-Phosphopantothenate => (R)-4'-Phosphopantothenoyl-L-cysteine. CTP + D-4'-Phosphopantothenate + L-Cysteine <=> CMP + Diphosphate + (R)-4'-Phosphopantothenoyl-L-cysteine (R04231, EC 6.3.2.5). Catalysed by phosphopantothenoylcysteine decarboxylase / phosphopantothenate---cysteine ligase: PSCI_1589.
Step 3: (R)-4'-Phosphopantothenoyl-L-cysteine => Pantetheine 4'-phosphate. (R)-4'-Phosphopantothenoyl-L-cysteine <=> Pantetheine 4'-phosphate + CO2 (R03269, EC 4.1.1.36). Catalysed by phosphopantothenoylcysteine decarboxylase / phosphopantothenate---cysteine ligase: PSCI_1589.
Step 4: Pantetheine 4'-phosphate <=> Dephospho-CoA. ATP + Pantetheine 4'-phosphate <=> Diphosphate + Dephospho-CoA (R03035, EC 2.7.7.3). Catalysed by pantetheine-phosphate adenylyltransferase: coaD (PSCI_2174).
Step 5: Dephospho-CoA => CoA. ATP + Dephospho-CoA <=> ADP + CoA (R00130, EC 2.7.1.24). Catalysed by dephospho-CoA kinase: coaE (PSCI_0995).

[Pantothenate biosynthesis, valine/L-aspartate => pantothenate (module M00119, partly present)]
Step 1: L-Valine <=> 3-Methyl-2-oxobutanoic acid. L-Valine + 2-Oxoglutarate <=> 3-Methyl-2-oxobutanoic acid + L-Glutamate (R01214, EC 2.6.1.42). Catalysed by branched-chain amino acid aminotransferase: PSCI_0641.
Step 2: 3-Methyl-2-oxobutanoic acid => 2-Dehydropantoate. 5,10-Methylenetetrahydrofolate + 3-Methyl-2-oxobutanoic acid + H2O <=> Tetrahydrofolate + 2-Dehydropantoate (R01226, EC 2.1.2.11). Catalysed by 3-methyl-2-oxobutanoate hydroxymethyltransferase: panB (PSCI_0982).
Step 3: 2-Dehydropantoate <=> (R)-Pantoate. (R)-Pantoate + NADP+ <=> 2-Dehydropantoate + NADPH + H+ (R02472, EC 1.1.1.169). Catalysed by 2-dehydropantoate 2-reductase: PSCI_2884, PSCI_4845.
Step 4: New starting compound: L-Aspartate => beta-Alanine. Reaction R00489. No gene is listed for this step.
Step 5: (R)-Pantoate + beta-Alanine => Pantothenate. ATP + (R)-Pantoate + beta-Alanine <=> AMP + Diphosphate + Pantothenate (R02473, EC 6.3.2.1). Catalysed by pantoate--beta-alanine ligase: panC (PSCI_0983).

[Further reactions]
3-Aminopropanal => beta-Alanine. 3-Aminopropanal + NAD+ + H2O <=> beta-Alanine + NADH + H+ (R00904, EC 1.2.1.3). Catalysed by aldehyde dehydrogenase (NAD+): PSCI_4611.
Pantetheine 4'-phosphate <=> Dephospho-CoA. Dephospho-CoA + H2O <=> Pantetheine 4'-phosphate + AMP (R03036, EC 3.6.1.9). Catalysed by nucleoside triphosphate diphosphatase: mazG (PSCI_0395).
Acyl-carrier protein => Pantetheine 4'-phosphate + Apo-[acyl-carrier protein]. Acyl-carrier protein + H2O <=> Pantetheine 4'-phosphate + Apo-[acyl-carrier protein] (R01623, EC 3.1.4.14). Catalysed by acyl carrier protein phosphodiesterase: PSCI_2921.
Pyruvate => (S)-2-Acetolactate. (S)-2-Acetolactate + CO2 <=> 2 Pyruvate (R00226, EC 2.2.1.6). Catalysed by acetolactate synthase I/II/III large subunit: PSCI_0905, PSCI_0961, PSCI_0446; acetolactate synthase I/III small subunit: ilvH (PSCI_0960).
(S)-2-Acetolactate => (R)-2,3-Dihydroxy-3-methylbutanoate. (R)-2,3-Dihydroxy-3-methylbutanoate + NADP+ <=> (S)-2-Acetolactate + NADPH + H+ (R04439, EC 1.1.1.86). Catalysed by ketol-acid reductoisomerase: PSCI_0959.
(R)-2,3-Dihydroxy-3-methylbutanoate => 3-Methyl-2-oxobutanoic acid. (R)-2,3-Dihydroxy-3-methylbutanoate <=> 3-Methyl-2-oxobutanoic acid + H2O (R04441, EC 4.2.1.9). Catalysed by dihydroxy-acid dehydratase: PSCI_2165.
3-Ureidopropionate => beta-Alanine. 3-Ureidopropionate + H2O <=> beta-Alanine + CO2 + Ammonia (R00905, EC 3.5.1.6). Catalysed by beta-ureidopropionase / N-carbamoyl-L-amino-acid hydrolase: PSCI_4602.
Pantetheine => Pantetheine 4'-phosphate. ATP + Pantetheine <=> ADP + Pantetheine 4'-phosphate (R02971, EC 2.7.1.33). Catalysed by type III pantothenate kinase: PSCI_1205.
N-((R)-Pantothenoyl)-L-cysteine => (R)-4'-Phosphopantothenoyl-L-cysteine. ATP + N-((R)-Pantothenoyl)-L-cysteine <=> ADP + (R)-4'-Phosphopantothenoyl-L-cysteine (R04391, EC 2.7.1.33). Catalysed by type III pantothenate kinase: PSCI_1205.

[Modules complete in this genome]
Valine/isoleucine biosynthesis, pyruvate => valine / 2-oxobutanoate => isoleucine (M00019)
Coenzyme A biosynthesis, pantothenate => CoA (M00120)
